Isopentenyl diphosphate biosynthesis via DXP pathway in Mucilaginibacter gilvus

Class: Isoprenoid biosynthesis. Proteins placed by automatic annotation (unreviewed entries).

Sub-pathway: isopentenyl diphosphate from 1-deoxy-D-xylulose 5-phosphate
Step 1 of 6: 1-deoxy-D-xylulose-5-phosphate reductoisomerase (EC 1.1.1.267). Genes: dxr (EPL05_16370, A0A3S3X4G2)
  2-C-methyl-D-erythritol 4-phosphate + NADP(+) = 1-deoxy-D-xylulose 5-phosphate + NADPH + H(+) [RHEA:13717]
Step 2 of 6: 2-C-methyl-D-erythritol 4-phosphate cytidylyltransferase (EC 2.7.7.60). Genes: ispD (EPL05_00375, A0A3S3VN19)
  2-C-methyl-D-erythritol 4-phosphate + CTP + H(+) = 4-CDP-2-C-methyl-D-erythritol + diphosphate [RHEA:13429]
Step 3 of 6: 4-(cytidine 5'-diphospho)-2-C-methyl-D-erythritol kinase (EC 2.7.1.148). Genes: ispE (EPL05_00645, A0A3S3VN52)
  4-CDP-2-C-methyl-D-erythritol + ATP = 4-CDP-2-C-methyl-D-erythritol 2-phosphate + ADP + H(+) [RHEA:18437]
Step 4 of 6: 2-C-methyl-D-erythritol 2,4-cyclodiphosphate synthase (EC 4.6.1.12). Genes: ispF (EPL05_18035, A0A444MKI2)
  4-CDP-2-C-methyl-D-erythritol 2-phosphate = 2-C-methyl-D-erythritol 2,4-cyclic diphosphate + CMP [RHEA:23864]
Step 5 of 6: (E)-4-hydroxy-3-methylbut-2-enyl-diphosphate synthase (flavodoxin) (EC 1.17.7.3). Genes: ispG (EPL05_04145, A0A444MSE6)
  (2E)-4-hydroxy-3-methylbut-2-enyl diphosphate + oxidized [flavodoxin] + H2O + 2 H(+) = 2-C-methyl-D-erythritol 2,4-cyclic diphosphate + reduced [flavodoxin] [RHEA:43604]
